Pathway: Polycomb repressive complex - Lutzomyia longipalpis
KEGG pathway lll03083
Organism: Lutzomyia longipalpis (Eukaryotes > Animals > Insects > Diptera)
Derived from the reference map by orthology, which does not show that the pathway is active here.
Only part of this genome's gene assignments is listed here.
Class: Genetic Information Processing > Chromosome

## Genes
- SkpA (129791201): S-phase kinase-associated protein 1 [K03094]
- CkIIbeta (129796878): casein kinase II subunit beta [K03115]
- Max (129788028): Max protein [K04453]
- nej (129790640): E1A/CREB-binding protein [K04498; EC 2.3.1.48]
- Dp (129796618): transcription factor Dp-1 [K04683]
- HDAC1 (129796443): histone deacetylase 1/2 [K06067; EC 3.5.1.98]
- eff (129785912): ubiquitin-conjugating enzyme E2 D [K06689; EC 2.3.2.23]
- calypso (129792278): ubiquitin carboxyl-terminal hydrolase calypso [K08588; EC 3.4.19.12]
- 129793407: zinc finger protein 2-like [K09201]
- FoxK (129794810): forkhead box protein K [K09404]
- sxc (129791808): protein O-GlcNAc transferase [K09667; EC 2.4.1.255]
- Kdm2 (129797445): F-box and leucine-rich repeat protein 10/11 [K10276; EC 1.14.11.27]
- Sce (129789918): E3 ubiquitin-protein ligase RNF1/2 [K10695; EC 2.3.2.27]
- Caf1-55 (129797597): histone-binding protein RBBP4 [K10752]
- E(z) (129796389): [histone H3]-lysine27 N-trimethyltransferase EZH2 [K11430; EC 2.1.1.356]
- escl (129790624): polycomb protein EED [K11462]
- Su(z)12 (129795851): polycomb protein SUZ12 [K11463]
- RYBP (129788152): YY1-associated factor 2 [K11468]
- Jarid2 (129793564): protein Jumonji [K11478]
- 129790727: aurora kinase B [K11479; EC 2.7.11.1]
- l(3)73Ah (129793898): polycomb group RING finger protein 3 [K11488]
- 129786734: chromobox protein 3 [K11586]
- wap (129790019): DDB1- and CUL4-associated factor 7 [K11805]
- Usp7 (129794879): ubiquitin carboxyl-terminal hydrolase 7 [K11838; EC 3.4.19.12]
- Usp16-45 (129790446): ubiquitin carboxyl-terminal hydrolase 45 [K11844; EC 3.4.19.12]
- 129792957: pre-rRNA-processing protein IPI1 [K14827]
- wds (129797637): COMPASS component SWD3 [K14963]
- Hcf (129793916): host cell factor 1 [K14966]
